Mureine biosynthesis in Pelodictyon luteolum DSM 273

Genome GCF_000012485.1 (Chlorobiota); 11 of 11 orthologous groups present.

- MurA, UDP-N-acetylglucosamine enolpyruvyl transferase (COG0766; EC 2.5.1.7): PLUT_RS02925 (WP_011357319.1, 424 aa)
- MurB, UDP-N-acetylmuramate dehydrogenase (COG0812; 1.3.1.98): PLUT_RS05810 (WP_011357848.1, 542 aa), PLUT_RS10890 (WP_011358820.1, 181 aa)
- MurC, UDP-N-acetylmuramate-alanine ligase (COG0773; EC 6.3.2.8): PLUT_RS07690 (WP_041463867.1, 475 aa), PLUT_RS10895 (WP_011358821.1, 473 aa)
- MurD, UDP-N-acetylmuramoylalanine-D-glutamate ligase (COG0771; EC 6.3.2.9): PLUT_RS10910 (WP_011358824.1, 460 aa)
- MurE, UDP-N-acetylmuramyl tripeptide synthase (COG0769; EC 6.3.2.13): PLUT_RS10925 (WP_011358827.1, 523 aa)
- MurF, UDP-N-acetylmuramyl pentapeptide synthase (COG0770; EC 6.3.2.10): PLUT_RS10920 (WP_011358826.1, 476 aa)
- Rfe, UDP-N-acetylmuramyl pentapeptide phosphotransferase/UDP-N-acetylglucosamine-1-phosphate transferase (COG0472; EC 2.7.8.13): PLUT_RS09720 (WP_011358602.1, 365 aa), PLUT_RS09735 (WP_011358604.1, 362 aa), PLUT_RS10915 (WP_011358825.1, 368 aa)
- MurG, UDP-N-acetylglucosamine:LPS N-acetylglucosamine transferase (COG0707; EC 2.4.1.227): PLUT_RS10900 (WP_011358822.1, 365 aa)
- MurI, Glutamate racemase (COG0796; EC 5.1.1.3): PLUT_RS08960 (WP_011358461.1, 271 aa)
- DdlA, D-alanine-D-alanine ligase (COG1181; EC 6.3.2.4): PLUT_RS06900 (WP_011358062.1, 361 aa)
- Alr, Alanine racemase (COG0787; EC 5.1.1.1): PLUT_RS01455 (WP_157858111.1, 364 aa)
